Organism: Coccomyxa subellipsoidea C-169
Source: CsubellipsoideaCyc 1.0 (computationally predicted pathway/genome database)

Reactions in order:
1. 5-phospho-α-D-ribose 1-diphosphate + L-glutamine + H2O => 5-phospho-β-D-ribosylamine + diphosphate + L-glutamate (EC 2.4.2.14)
   enzyme: amidophosphoribosyl transferase, encoded by 27283; evidence: computational
2. 5-phospho-β-D-ribosylamine + ATP + glycine => H+ + ADP + phosphate + N1-(5-phospho-β-D-ribosyl)glycinamide (EC 6.3.4.13)
   enzyme: phosphoribosylamine-glycine ligase, encoded by 36993; evidence: computational
3. N1-(5-phospho-β-D-ribosyl)glycinamide + formate + ATP => H+ + N2-formyl-N1-(5-phospho-β-D-ribosyl)glycinamide + ADP + phosphate (EC 2.1.2)
   enzyme: phosphoribosylglycinamide formyltransferase, encoded by 29024; evidence: computational
4. ATP + N2-formyl-N1-(5-phospho-β-D-ribosyl)glycinamide + L-glutamine + H2O => H+ + L-glutamate + ADP + phosphate + 2-(formamido)-N1-(5-phospho-β-D-ribosyl)acetamidine (EC 6.3.5.3)
   enzyme: phosphoribosylformylglycinamide synthetase, encoded by 53438; evidence: computational
5. ATP + 2-(formamido)-N1-(5-phospho-β-D-ribosyl)acetamidine => H+ + ADP + phosphate + 5-amino-1-(5-phospho-β-D-ribosyl)imidazole (EC 6.3.3.1)
   enzyme: phosphoribosylformylglycinamide cyclo-ligase, encoded by 13206; evidence: computational

Genes (5): 27283, 36993, 29024, 53438, 13206

Pathway name: 5-aminoimidazole ribonucleotide biosynthesis II

Identifier: PWY-6122
Pathway class: 5-Aminoimidazole Ribonucleotide Biosynthesis
Evidence: computational

Summary:
Supporting evidence for this pathway in Coccomyxa subellipsoidea C-169: Enzyme(s) that catalyzes one or more of the key reactions in this pathway were predicted in Coccomyxa subellipsoidea C-169. 

Summary from MetaCyc:

5-Amino-1-(5-phospho-β-D-ribosyl)imidazole (AIR) is a key intermediate in the biosynthesis of purine nocleotides and thiamine. It is synthesized from 5-phospho-α-D-ribose 1-diphosphate (PRPP) in 5 steps, which are catalyzed in most organisms by the enzymes amidophosphoribosyltransferase, phosphoribosylamine-glycine ligase, phosphoribosylglycinamide formyltransferase 1, phosphoribosylformylglycinamide synthetase and phosphoribosylformylglycinamide cyclo-ligase, as described in 5-aminoimidazole ribonucleotide biosynthesis I.

In this variant of the pathway, found in Escherichia coli, the third step is catalyzed by a different enzyme - phosphoribosylglycinamide formyltransferase 2. Unlike phosphoribosylglycinamide formyltransferase 1, which utilizes 10-formyl-tetrahydrofolate mono-L-glutamate as the formyl donor, phosphoribosylglycinamide formyltransferase 2 utilizes formate. The two enzymes share little homology.

Escherichia coli does have phosphoribosylglycinamide formyltransferase 1 as well, and both enzymes are used, as can be seen in superpathway of 5-aminoimidazole ribonucleotide biosynthesis.
